# Photosynthesis > calvin cycle > ribulose-1,5-bisphosphat carboxylase/oxygenase (RuBisCo) activity > RuBisCo regulation > lysine N-methyltransferase (RbcMT)

Organism: Chenopodium quinoa
Source: MapMan bin assignment (MapMan store resource 546)

Genes assigned to this bin (4):
aur62005833-ra aur62014995-ra aur62029126-ra aur62032826-ra

Identifier: 1.2.1.3.1
Parent bin: Photosynthesis > calvin cycle > ribulose-1,5-bisphosphat carboxylase/oxygenase (RuBisCo) activity > RuBisCo regulation
